Ubiquinone biosynthesis in Elysia chlorotica

Class: Cofactor biosynthesis. Proteins placed by automatic annotation (unreviewed entries).

Member: 3-demethylubiquinol 3-O-methyltransferase (EC 2.1.1.64); polyprenyldihydroxybenzoate methyltransferase (EC 2.1.1.114). Genes: EGW08_021798 (A0A433SML5)
  a 3-demethylubiquinol + S-adenosyl-L-methionine = a ubiquinol + S-adenosyl-L-homocysteine + H(+) [RHEA:44380]
  a 3-demethylubiquinone + S-adenosyl-L-methionine = a ubiquinone + S-adenosyl-L-homocysteine [RHEA:81215]
  a 3,4-dihydroxy-5-(all-trans-polyprenyl)benzoate + S-adenosyl-L-methionine = a 4-hydroxy-3-methoxy-5-(all-trans-polyprenyl)benzoate + S-adenosyl-L-homocysteine + H(+) [RHEA:44452]
Member: 4-hydroxy-3-methoxy-5-polyprenylbenzoate decarboxylase (EC 4.1.1.130). Genes: EGW08_000536 (A0A3S1A143)
  a 4-hydroxy-3-methoxy-5-(all-trans-polyprenyl)benzoate + H(+) = a 2-methoxy-6-(all-trans-polyprenyl)phenol + CO2 [RHEA:81179]
Member: 2-methoxy-6-polyprenylphenol 4-hydroxylase (EC 1.14.15.46); 4-hydroxy-3-polyprenylbenzoate 5-hydroxylase (EC 1.14.15.45). Genes: EGW08_018645 (A0A433SWG0)
  a 2-methoxy-6-(all-trans-polyprenyl)phenol + 2 reduced [2Fe-2S]-[ferredoxin] + O2 + 2 H(+) = a 2-methoxy-6-(all-trans-polyprenyl)benzene-1,4-diol + 2 oxidized [2Fe-2S]-[ferredoxin] + H2O [RHEA:81183]
  a 4-hydroxy-3-(all-trans-polyprenyl)benzoate + 2 reduced [2Fe-2S]-[ferredoxin] + O2 + 2 H(+) = a 3,4-dihydroxy-5-(all-trans-polyprenyl)benzoate + 2 oxidized [2Fe-2S]-[ferredoxin] + H2O [RHEA:81195]
Other members. Genes: EGW08_012141 (A0A3S0ZPZ3)
